RNA polymerase in Staphylospora marina SCSIO 07575

Genome GCF_003856495.1 (Bacilli); 9 of 16 orthologous groups present.

- RpoA, DNA-directed RNA polymerase, alpha subunit/40 kD subunit (COG0202): EG886_RS01035 (WP_124726427.1, 314 aa)
- RpoB, DNA-directed RNA polymerase, beta subunit/140 kD subunit (COG0085): EG886_RS00840 (WP_124726390.1, 1183 aa)
- RpoC, DNA-directed RNA polymerase, beta' subunit/160 kD subunit (COG0086): EG886_RS00845 (WP_124726391.1, 1204 aa)
- RpoD, DNA-directed RNA polymerase, sigma subunit (sigma70/sigma32) (COG0568): EG886_RS08930 (WP_124727808.1, 372 aa)
- RpoE, DNA-directed RNA polymerase specialized sigma subunit, sigma24 family (COG1595): EG886_RS00795 (WP_241154409.1, 200 aa), EG886_RS03245 (WP_124726797.1, 238 aa), EG886_RS03675 (WP_124726873.1, 180 aa), EG886_RS03945 (WP_164491639.1, 194 aa), EG886_RS09205 (WP_124727862.1, 185 aa)
- RpoE, DNA-directed RNA polymerase, delta subunit (COG3343): EG886_RS12915 (WP_164491849.1, 162 aa)
- RpoN, DNA-directed RNA polymerase specialized sigma subunit, sigma54 homolog (COG1508): EG886_RS11960 (WP_124728350.1, 447 aa)
- RpoZ, DNA-directed RNA polymerase, subunit K/omega (COG1758): EG886_RS08125 (WP_124727669.1, 69 aa)
- FliA, DNA-directed RNA polymerase specialized sigma subunit (COG1191): EG886_RS01385 (WP_124726472.1, 261 aa), EG886_RS10675 (WP_164491797.1, 238 aa)
Not found in this genome: RpoEps (COG5503), RpoF (COG1460), RPB5 (COG2012), RPB7 (COG1095), RPB9 (COG1594), RPB11 (COG1761), RPC10 (COG1996)
